L-phenylalanine degradation in Fusarium poae

Class: Amino-acid degradation. Proteins placed by automatic annotation (unreviewed entries).

Sub-pathway: acetoacetate and fumarate from L-phenylalanine
Step 6 of 6: fumarylacetoacetase (EC 3.7.1.2). Genes: FPOA_07053 (A0A1B8AJF6), FPOA_04715 (A0A1B8AUE5)
  4-fumarylacetoacetate + H2O = acetoacetate + fumarate + H(+) [RHEA:10244]

Not placed at a step:
Other members. Genes: FPOA_06974 (A0A1B8AJZ4), FPOA_08127 (A0A1B8AN65), FPOA_04013 (A0A1B8ASZ2), FPOA_02349 (A0A1B8B6S1)
